MapMan bin: DNA damage response > interstrand crosslink (ICL) repair > dsDNA helicase (FANCJ)
Species: Manihot esculenta
Database: MapMan bin assignment (MapMan store resource 540)
Identifier: 14.8.2
Parent bin: DNA damage response > interstrand crosslink (ICL) repair

Genes assigned to this bin (1):
- manes.18g003800
